Gut microbiome atlas model msp_0583: Fatty acid biosynthesis
Organism: unclassified Fournierella (metagenomic species pangenome msp_0583)
13 reactions.
The model file names no subsystems; reactions are grouped by the subsystem or pathway that their identifiers have in BiGG, VMH, KEGG or MetaCyc, so a group may be only a fragment of its pathway.

1. Acetyl-CoA:carbon-dioxide ligase (ADP-forming) (rxn00533), EC 6.4.1.2
   ATP + Acetyl-CoA + H2CO3 ⇌ ADP + Phosphate + H+ + Malonyl-CoA  (cytosol)

2. Palmitate:CoA ligase (AMP-forming) (rxn00947), EC 6.2.1.3
   ATP + CoA + H+ + Palmitate → PPi + AMP + Palmitoyl-CoA  (cytosol)

3. (3R)-3-Hydroxypalmitoyl-[acyl-carrier-protein]:NADP+ oxidoreductase (rxn05336), EC 1.1.1.100, 2.3.1.85, 2.3.1.86
   NADPH + H+ + 3-oxohexadecanoyl-acp → NADP + R-3-hydroxypalmitoyl-acyl-carrierprotein-  (cytosol)

4. (3R)-3-Hydroxyhexanoyl-[acyl-carrier-protein]:NADP+ oxidoreductase (rxn05337), EC 1.1.1.100, 2.3.1.85, 2.3.1.86
   NADPH + H+ + 3-Oxohexanoyl-[acp] → NADP + D-3-Hydroxyhexanoyl-[acp]  (cytosol)

5. (3R)-3-Hydroxydecanoyl-[acyl-carrier-protein]:NADP+ oxidoreductase (rxn05338), EC 1.1.1.100, 2.3.1.85, 2.3.1.86
   NADPH + H+ + 3-oxodecanoyl-acp → NADP + (R)-3-Hydroxydecanoyl-[acyl-carrier protein]  (cytosol)

6. (3R)-3-Hydroxybutanoyl-[acyl-carrier protein]:NADP+ oxidoreductase (rxn05339), EC 1.1.1.100, 2.3.1.85, 2.3.1.86
   NADP + (R)-3-Hydroxybutanoyl-[acyl-carrier protein] ⇌ NADPH + H+ + Acetoacetyl-ACP  (cytosol)

7. (3R)-3-Hydroxydodecanoyl-[acyl-carrier-protein]:NADP+ oxidoreductase (rxn05340), EC 1.1.1.100, 2.3.1.85, 2.3.1.86
   NADPH + H+ + 3-oxododecanoyl-acp → NADP + D-3-Hydroxydodecanoyl-[acp]  (cytosol)

8. (3R)-3-Hydroxyoctanoyl-[acyl-carrier-protein]:NADP+ oxidoreductase (rxn05341), EC 1.1.1.100, 2.3.1.85, 2.3.1.86
   NADPH + H+ + 3-oxooctanoyl-acp → NADP + (R)-3-Hydroxyoctanoyl-[acyl-carrier protein]  (cytosol)

9. (3R)-3-Hydroxytetradecanoyl-[acyl-carrier-protein]:NADP+ (rxn05342), EC 1.1.1.100, 2.3.1.85, 2.3.1.86
   NADPH + H+ + 3-oxotetradecanoyl-acp → NADP + HMA  (cytosol)

10. Dodecanoyl-[acyl-carrier-protein] hydrolase (rxn06556), EC 3.1.2.21, 3.1.2.14
   H2O + Dodecanoyl-ACP → H+ + ddca + ACP  (cytosol)

11. 3oxoacyl-acp reductase (c18:0) (rxn07577), EC 1.1.1.100
   NADPH + H+ + 3-Oxostearoyl-[acp] → NADP + 3-Hydroxystearoyl-[acp]  (cytosol)

12. fatty-acyl-ACP hydrolase (rxn08433), EC 3.1.2.14, 3.1.2.-
   H2O + Decanoyl-ACP → H+ + Decanoate + ACP  (cytosol)

13. fatty-acyl-ACP hydrolase (rxn08438), EC 3.1.2.14, 3.1.2.-
   H2O + Octanoyl-ACP → H+ + octanoate + ACP  (cytosol)